Galactose metabolism in Roseiflexus castenholzii DSM 13941
Subsystem of EMBL GEMs Roseiflexus castenholzii DSM 13941, a genome-scale metabolic model of Roseiflexus castenholzii DSM 13941. It holds 4 reactions and 3 genes.
The model file names no subsystems; reactions are grouped by the subsystem or pathway that their identifiers have in BiGG, VMH, KEGG or MetaCyc, so a group may be only a fragment of its pathway.

- Alpha-D-Galactose 1-phosphate + H+ + UTP ⇌ Diphosphate + UDPgalactose in the cytosol. Galactose 1 phosphate uridylyltransferase (EC 2.7.7.64), encoded by WP_012119516.1.
- H2O + Raffinose → D-Galactose + Sucrose in the cytosol. Raffinose galactohydrolase (EC 3.2.1.22), encoded by WP_012122035.1.
- H2O + Tryptophanyl-beta-D-glucuronide → D-Glucuronate + H+ + L-Tryptophan in the cytosol. Beta-glucuronidase (tryptophanyl), encoded by WP_012121722.1.
- L-Tryptophan + UDP-D-glucuronate ⇌ UDP + Tryptophanyl-beta-D-glucuronide in the cytosol. Glucuronosyltransferase (tryptophanyl), no gene assigned.